2653933.3 (emmamglass/ProbioticsAndWomensHealth): Glutathione metabolism
Organism: Citrobacter telavivensis
13 reactions and 20 genes.
The model file names no subsystems; reactions are grouped by the subsystem or pathway that their identifiers have in BiGG, VMH, KEGG or MetaCyc, so a group may be only a fragment of its pathway.
Identifiers like seo:STM14_1485 are KEGG genes, often of other species, which seem to stand in for this genome's matching genes.

- NADP + Isocitrate => NADPH + CO2 + 2-Oxoglutarate in the cytosol. Isocitrate Dehydrogenase (Nadp+) (EC 1.1.1.42), encoded by seo:STM14_1485 or cama:F384_05630 or ppu:PP_4012.
- Cadaverine + S-Adenosylmethioninamine <=> Aminopropylcadaverine + H+ + 5-Methylthioadenosine in the cytosol. S-adenosylmethioninamine:cadaverine 3-aminopropyltransferase (EC 2.5.1.16), encoded by caf:AL524_21815.
- R-S-Glutathione + H2O <=> R-S-Cysteinylglycine + L-Glutamate in the cytosol. (5-Glutamyl)-peptide:amino-acid 5-glutamyltransferase (EC 2.3.2.2), encoded by cfar:CI104_01500.
- ATP + L-Glutamate + L-Cysteine => gamma-Glutamylcysteine + ADP + Phosphate + H+ in the cytosol. Gamma-Glutamylcysteine Synthetase (EC 6.3.2.2), encoded by cfar:CI104_07175 or cfar:CI104_19640.
- ATP + Glycine + gamma-Glutamylcysteine => ADP + Phosphate + GSH + H+ in the cytosol. Glutathione Synthase (EC 6.3.2.3), encoded by cfar:CI104_04215.
- ATP + GSH + Spermidine => Glutathionylspermidine + ADP + Phosphate + H+ in the cytosol. gamma-L-Glutamyl-L-cysteinyl-glycine:spermidine ligase (ADP-forming) (EC 6.3.1.8, 6.3.1.9), encoded by hpit:NCTC13334_00926 or caf:AL524_22950.
- H2O + Glutathionylspermidine <=> GSH + Spermidine in the cytosol. gamma-L-Glutamyl-L-cysteinyl-glycine:spermidine amidase (EC 3.5.1.-, 3.5.1.78), encoded by hpit:NCTC13334_00926 or caf:AL524_22950.
- H2O2 + 2 GSH => 2 H2O + Oxidized glutathione in the cytosol. GLUTATHIONE PEROXIDASE 6 (EC 1.11.1.9), encoded by cfar:CI104_11975.
- NADPH + H+ + Oxidized glutathione <=> NADP + 2 GSH in the cytosol. Glutathione Reductase (Nadph) (EC 1.6.4.2, 1.8.1.7), encoded by cfar:CI104_01155.
- L-Amino acid + GSH <=> (5-L-Glutamyl)-L-amino acid + Cys-Gly in the cytosol. Glutathione:L-Amino-Acid 5-Glutamyltransferase (EC 2.3.2.2), encoded by cfar:CI104_01500.
- Cys-Gly + H2O <=> Glycine + L-Cysteine in the cytosol. L-cysteinylglycine dipeptidase (EC 3.4.11.1, 3.4.11.2, 3.4.11.23), encoded by cama:F384_04480 or tav:G4V39_07670 or cfar:CI104_18445 or cama:F384_13870 or aba:Acid345_1504 or nco:AAW31_09975 or cfar:CI104_21985 or cama:F384_01220.
- R-S-Cysteinylglycine + H2O <=> R-S-Alanine + Glycine in the cytosol. Cytosol Aminopeptidase (EC 3.4.11.1, 3.4.11.2, 3.4.11.23), encoded by cama:F384_04480 or tav:G4V39_07670 or cfar:CI104_18445 or cama:F384_13870 or aba:Acid345_1504 or nco:AAW31_09975 or cfar:CI104_21985 or cama:F384_01220.
- H2O + GSH <=> L-Glutamate + Cys-Gly in the cytosol. Glutathione Gamma-Glutamylaminopeptidase (EC 2.3.2.2, 3.4.19.13), encoded by cfar:CI104_01500.